A KEGG organism pathway
Organism: Alteromonas sp. Mac2 (Prokaryotes > Bacteria > other Gammaproteobacteria > Alteromonas)
Genes are placed on KEGG's reference pathway by orthology. The organism may not use every step.

Reaction sequence 1:
1) Phosphoenolpyruvate + D-Erythrose 4-phosphate => 2-Dehydro-3-deoxy-D-arabino-heptonate 7-phosphate. Phosphoenolpyruvate + D-Erythrose 4-phosphate + H2O <=> 2-Dehydro-3-deoxy-D-arabino-heptonate 7-phosphate + Orthophosphate (R01826, EC 2.5.1.54). Catalysed by 3-deoxy-7-phosphoheptulonate synthase: AV940_08705, AV940_08275.
2) 2-Dehydro-3-deoxy-D-arabino-heptonate 7-phosphate => 3-Dehydroquinate. 2-Dehydro-3-deoxy-D-arabino-heptonate 7-phosphate <=> 3-Dehydroquinate + Orthophosphate (R03083, EC 4.2.3.4). Catalysed by 3-dehydroquinate synthase: AV940_02085.
3) 3-Dehydroquinate <=> 3-Dehydroshikimate. 3-Dehydroquinate <=> 3-Dehydroshikimate + H2O (R03084, EC 4.2.1.10). Catalysed by 3-dehydroquinate dehydratase II: AV940_18830.
4) 3-Dehydroshikimate <=> Shikimate. Shikimate + NADP+ <=> 3-Dehydroshikimate + NADPH + H+ (R02413, EC 1.1.1.25). Catalysed by shikimate dehydrogenase: AV940_00145.
5) Shikimate => Shikimate 3-phosphate. ATP + Shikimate <=> ADP + Shikimate 3-phosphate (R02412, EC 2.7.1.71). Catalysed by shikimate kinase: aroK (AV940_02090).
6) Shikimate 3-phosphate <=> 5-O-(1-Carboxyvinyl)-3-phosphoshikimate. Phosphoenolpyruvate + Shikimate 3-phosphate <=> Orthophosphate + 5-O-(1-Carboxyvinyl)-3-phosphoshikimate (R03460, EC 2.5.1.19). Catalysed by 3-phosphoshikimate 1-carboxyvinyltransferase: AV940_05630.
7) 5-O-(1-Carboxyvinyl)-3-phosphoshikimate => Chorismate. 5-O-(1-Carboxyvinyl)-3-phosphoshikimate <=> Chorismate + Orthophosphate (R01714, EC 4.2.3.5). Catalysed by chorismate synthase: AV940_09180.

Reaction sequence 2:
1) Chorismate => Anthranilate. Chorismate + Ammonia <=> Anthranilate + Pyruvate + H2O (R00985, EC 4.1.3.27). Catalysed by anthranilate synthase component I: AV940_08130; anthranilate synthase component II: AV940_08135. Alternatively: Chorismate + L-Glutamine <=> Anthranilate + Pyruvate + L-Glutamate (R00986, EC 4.1.3.27). Catalysed by anthranilate synthase component I: AV940_08130; anthranilate synthase component II: AV940_08135.
2) Anthranilate <=> N-(5-Phospho-D-ribosyl)anthranilate. N-(5-Phospho-D-ribosyl)anthranilate + Diphosphate <=> Anthranilate + 5-Phospho-alpha-D-ribose 1-diphosphate (R01073, EC 2.4.2.18). Catalysed by anthranilate phosphoribosyltransferase: AV940_08140.
3) N-(5-Phospho-D-ribosyl)anthranilate <=> 1-(2-Carboxyphenylamino)-1-deoxy-D-ribulose 5-phosphate (R03509, EC 5.3.1.24). Catalysed by indole-3-glycerol phosphate synthase / phosphoribosylanthranilate isomerase: AV940_08145.
4) 1-(2-Carboxyphenylamino)-1-deoxy-D-ribulose 5-phosphate <=> Indoleglycerol phosphate. 1-(2-Carboxyphenylamino)-1-deoxy-D-ribulose 5-phosphate <=> Indoleglycerol phosphate + CO2 + H2O (R03508, EC 4.1.1.48). Catalysed by indole-3-glycerol phosphate synthase / phosphoribosylanthranilate isomerase: AV940_08145.
5) Indoleglycerol phosphate <=> L-Tryptophan. L-Serine + Indoleglycerol phosphate <=> L-Tryptophan + D-Glyceraldehyde 3-phosphate + H2O (R02722, EC 4.2.1.20). Catalysed by tryptophan synthase alpha chain: AV940_08155; tryptophan synthase beta chain: AV940_08150.

Reaction sequence 3:
1) Chorismate <=> Prephenate (R01715, EC 5.4.99.5). Catalysed by chorismate mutase / prephenate dehydratase: pheA (AV940_08690); chorismate mutase / prephenate dehydrogenase: tyrA (AV940_08700).
2) Prephenate => Phenylpyruvate. Prephenate <=> Phenylpyruvate + H2O + CO2 (R01373, EC 4.2.1.51). Catalysed by chorismate mutase / prephenate dehydratase: pheA.
3) Phenylpyruvate <=> L-Phenylalanine. L-Phenylalanine + 2-Oxoglutarate <=> Phenylpyruvate + L-Glutamate (R00694, EC 2.6.1.1, 2.6.1.9). Catalysed by aspartate aminotransferase: AV940_06025; histidinol-phosphate aminotransferase: AV940_16470, AV940_11210, AV940_12495.

Reaction sequence 4:
1) Chorismate <=> Prephenate. Reaction R01715 (pheA, tyrA), as in step 1 of reaction sequence 3.
2) Prephenate <=> 3-(4-Hydroxyphenyl)pyruvate. Prephenate + NAD+ <=> 3-(4-Hydroxyphenyl)pyruvate + CO2 + NADH + H+ (R01728, EC 1.3.1.12). Catalysed by chorismate mutase / prephenate dehydrogenase: tyrA.
3) 3-(4-Hydroxyphenyl)pyruvate <=> L-Tyrosine. L-Tyrosine + 2-Oxoglutarate <=> 3-(4-Hydroxyphenyl)pyruvate + L-Glutamate (R00734, EC 2.6.1.1, 2.6.1.9). Catalysed by aspartate aminotransferase: AV940_06025; histidinol-phosphate aminotransferase: AV940_16470, AV940_11210, AV940_12495.

Further reactions:
  L-Arogenate => L-Phenylalanine. L-Arogenate <=> L-Phenylalanine + H2O + CO2 (R00691, EC 4.2.1.51). Catalysed by chorismate mutase / prephenate dehydratase: pheA.
  Indoleglycerol phosphate <=> Indole. Indoleglycerol phosphate <=> Indole + D-Glyceraldehyde 3-phosphate (R02340, EC 4.2.1.20). Catalysed by tryptophan synthase alpha chain: AV940_08155; tryptophan synthase beta chain: AV940_08150.
  Indole => L-Tryptophan. L-Serine + Indole <=> L-Tryptophan + H2O (R00674, EC 4.2.1.20). Catalysed by tryptophan synthase alpha chain: AV940_08155; tryptophan synthase beta chain: AV940_08150.
  L-Phenylalanine => L-Tyrosine. Tetrahydrobiopterin + L-Phenylalanine + Oxygen <=> Dihydrobiopterin + L-Tyrosine + H2O (R01795, EC 1.14.16.1). Catalysed by phenylalanine-4-hydroxylase: phhA (AV940_09485).

This pathway is Phenylalanine, tyrosine and tryptophan biosynthesis - Alteromonas sp. Mac2.
KEGG pathway alz00400
Class: Metabolism > Amino acid metabolism

Modules complete in this genome:
  Shikimate pathway, phosphoenolpyruvate + erythrose-4P => chorismate (M00022)
  Tryptophan biosynthesis, chorismate => tryptophan (M00023)
